Protein export - Prevotella fusca
KEGG pathway pfus03060
Organism: Prevotella fusca (Prokaryotes > Bacteria > Bacteroidota > Prevotella)
Projected from a reference pathway through KEGG orthologs, so not all of it need apply to this organism.
Class: Genetic Information Processing > Folding, sorting and degradation

The protein export is the active transport of proteins from the cytoplasm to the exterior of the cell, or to the periplasmic compartment in Gram-negative bacteria. The sec dependent pathway is the general protein export system that transports newly synthesized proteins into or across the cell membrane. The translocation channel is formed from a conserved trimeric membrane protein complex, called the Sec61/SecY complex. The twin-arginine translocation (Tat) pathway is another protein transport system that transports folded proteins in bacteria, archaea, and chloroplasts. Many Tat systems comprise three functionally different membrane proteins, TatA, TatB, and TatC, but TatA and TatE seem to have overlapping functions, with TatA having by far the more important role.

## Genes
- ADJ77_04730: preprotein translocase subunit SecY [K03076]
- ADJ77_04905: elongation factor Tu [K03073]
- ADJ77_02040: preprotein translocase subunit SecG [K03075]
- ADJ77_07295: preprotein translocase subunit SecD [K12257]
- ADJ77_01365: preprotein translocase subunit YajC [K03210]
- ADJ77_11440: insertase [K03217]
- secA (ADJ77_07640): preprotein translocase subunit SecA [K03070; EC 7.4.2.8]
- ADJ77_03685: signal recognition particle [K03106; EC 3.6.5.4]
- ADJ77_10250: cell division protein FtsY [K03110]
- ADJ77_06015: signal peptidase [K03100; EC 3.4.21.89]
- ADJ77_07695: peptidase A8 [K03101; EC 3.4.23.36]
- ADJ77_02170: peptidase S41 [K13280; EC 3.4.21.89]
